One subsystem of KBase model GCF_000517445.1, a genome-scale metabolic model of Thermococcus paralvinellae: 3 reactions and 3 genes.
The model file names no subsystems; reactions are grouped by the subsystem or pathway that their identifiers have in BiGG, VMH, KEGG or MetaCyc, so a group may be only a fragment of its pathway.

1. D-Fructose-1,6-bisphosphate 1-phosphohydrolase, EC 3.1.3.11
   H2O + D-fructose-1,6-bisphosphate <=> Phosphate + D-fructose-6-phosphate  (cytosol)
   Genes: fbp [TES1_RS09515]

2. D-arabino-hex-3-ulose-6-phosphate isomerase, EC 5.3.1.27
   D-arabino-6-Phospho-hex-3-ulose <=> D-fructose-6-phosphate  (cytosol)
   Genes: hxlAB [TES1_RS03920]

3. D-fructose-1,6-bisphosphate D-glyceraldehyde-3-phosphate-lyase (glycerone-phosphate-forming), EC 4.1.2.13
   D-fructose-1,6-bisphosphate <=> Glycerone-phosphate + Glyceraldehyde3-phosphate  (cytosol)
   Genes: fba [TES1_RS01920]

Genes: fbp, fba, hxlAB

Subsystem: Methane metabolism